A KEGG organism pathway
Organism: Mammaliicoccus sciuri (Prokaryotes > Bacteria > Bacilli > Mammaliicoccus)
Derived from the reference map by orthology, which does not show that the pathway is active here.

Reaction sequence 1 (genes listed for only part of it)
(1) Acetyl-CoA + Oxaloacetate <=> Citrate. Citrate + CoA <=> Acetyl-CoA + H2O + Oxaloacetate (R00351, EC 2.3.3.1, 2.3.3.5). Catalysed by citrate synthase: CEP64_04825.
(2) Citrate <=> cis-Aconitate. Citrate <=> cis-Aconitate + H2O (R01325, EC 4.2.1.3). Catalysed by aconitate hydratase: acnA (CEP64_06605).
(3) cis-Aconitate <=> Isocitrate. Isocitrate <=> cis-Aconitate + H2O (R01900, EC 4.2.1.3). Catalysed by aconitate hydratase: acnA.
(4) Isocitrate => Glyoxylate. Reaction R00479. No gene is listed for this step.
(5) Acetyl-CoA + Glyoxylate => (S)-Malate. Reaction R00472 or R00473 then R10612. No gene is listed for this step.
(6) (S)-Malate <=> Oxaloacetate. (S)-Malate + NAD+ <=> Oxaloacetate + NADH + H+ (R00342, EC 1.1.1.37). Catalysed by malate dehydrogenase: mdh (CEP64_04835).

Further reactions
- Acetyl-CoA => Acetoacetyl-CoA. 2 Acetyl-CoA <=> CoA + Acetoacetyl-CoA (R00238, EC 2.3.1.9). Catalysed by acetyl-CoA C-acetyltransferase: CEP64_08400, CEP64_13565.
- 2-Phosphoglycolate => Glycolate. 2-Phosphoglycolate + H2O <=> Glycolate + Orthophosphate (R01334, EC 3.1.3.18). Catalysed by phosphoglycolate phosphatase: CEP64_11505.
- Glycolate + Oxygen <=> Glyoxylate + Hydrogen peroxide (R00475, EC 1.1.3.15). Catalysed by glycolate dehydrogenase iron-sulfur subunit: CEP64_02615.
- Hydrogen peroxide => Oxygen. 2 Hydrogen peroxide <=> Oxygen + 2 H2O (R00009, EC 1.11.1.6). Catalysed by catalase: CEP64_01845.
- Glycine => L-Serine. 5,10-Methylenetetrahydrofolate + Glycine + H2O <=> Tetrahydrofolate + L-Serine (R00945, EC 2.1.2.1). Catalysed by glycine hydroxymethyltransferase: CEP64_02815.
- Hydroxypyruvate => D-Glycerate. D-Glycerate + NAD+ <=> Hydroxypyruvate + NADH + H+ (R01388, EC 1.1.1.26). Catalysed by glyoxylate reductase: CEP64_09040.
- Glycine => Ammonia. Glycine + Tetrahydrofolate + NAD+ <=> 5,10-Methylenetetrahydrofolate + Ammonia + CO2 + NADH + H+ (R01221, EC 1.4.1.27). Catalysed by glycine cleavage system P protein (glycine dehydrogenase) subunit 1: CEP64_05635; glycine cleavage system P protein (glycine dehydrogenase) subunit 2: CEP64_05640; dihydrolipoyl dehydrogenase: lpdA (CEP64_05750), lpdA (CEP64_08015); glycine cleavage system T protein (aminomethyltransferase): gcvT (CEP64_05630); glycine cleavage system H protein: gcvH (CEP64_09220).
- Formate <=> CO2. Formate + NAD+ <=> H+ + CO2 + NADH (R00519, EC 1.17.1.9). Catalysed by formate dehydrogenase: CEP64_10490; formate dehydrogenase major subunit: CEP64_01870.
- Glycolaldehyde <=> Glycolate. Glycolaldehyde + NAD+ + H2O <=> Glycolate + NADH + H+ (R01333, EC 1.2.1.21). Catalysed by lactaldehyde dehydrogenase / glycolaldehyde dehydrogenase: CEP64_13875.
- Glycolate => Glyoxylate. Glycolate + Acceptor <=> Glyoxylate + Reduced acceptor (R00476, EC 1.1.99.14). Catalysed by glycolate dehydrogenase iron-sulfur subunit: CEP64_02615.
- Glycolate <=> Glyoxylate. Glycolate + NAD+ <=> Glyoxylate + NADH + H+ (R00717, EC 1.1.1.26). Catalysed by glyoxylate reductase: CEP64_09040.
- L-Glutamate => L-Glutamine. ATP + L-Glutamate + Ammonia <=> ADP + Orthophosphate + L-Glutamine (R00253, EC 6.3.1.2). Catalysed by glutamine synthetase: glnA (CEP64_06800).
- D-Glycerate => 2-Phospho-D-glycerate. D-Glycerate + ATP <=> 2-Phospho-D-glycerate + ADP (R08572, EC 2.7.1.165). Catalysed by glycerate 2-kinase: CEP64_06500, CEP64_09710.
- Acetate => Acetyl-CoA. ATP + Acetate + CoA <=> AMP + Diphosphate + Acetyl-CoA (R00235, EC 6.2.1.1). Catalysed by acetyl-CoA synthetase: CEP64_00205, CEP64_04610.
- 4-Hydroxy-2-oxoglutarate <=> Pyruvate + Glyoxylate (R00470, EC 4.1.3.42). Catalysed by 2-dehydro-3-deoxyphosphogluconate aldolase / (4S)-4-hydroxy-2-oxoglutarate aldolase: CEP64_09130, CEP64_11095.
- N-Formylderivatives => Formate. 10-Formyltetrahydrofolate + H2O <=> Formate + Tetrahydrofolate (R00944, EC 3.5.1.10). Catalysed by formyltetrahydrofolate deformylase: purU (CEP64_01755).
- N-Formylderivatives => Formate. L-Formylkynurenine + H2O <=> Formate + L-Kynurenine (R01959, EC 3.5.1.9). Catalysed by arylformamidase: CEP64_00815.

Compounds on the reference map, across all species
Oxygen; CO2; Ammonia; Pyruvate; Acetyl-CoA; L-Glutamate; 2-Oxoglutarate; Hydrogen peroxide; Acetate; Oxaloacetate; Glycine; Succinate; Glyoxylate; Formate; L-Glutamine; L-Serine; Succinyl-CoA; Propanoyl-CoA; Glycerone phosphate; Butanoyl-CoA; (S)-Malate; Citrate; Glycolate; Hydroxypyruvate; 3-Phospho-D-glycerate; Oxalate; D-Glycerate; Glycolaldehyde; Isocitrate; Oxalyl-CoA; Acetoacetyl-CoA; cis-Aconitate; meso-Tartaric acid; 2-Phospho-D-glycerate; (S)-Methylmalonyl-CoA; Formyl-CoA; Crotonoyl-CoA; Pentanoyl-CoA; (R,R)-Tartaric acid; Dihydroxyfumarate; 2-Phosphoglycolate; 4-Hydroxy-2-oxoglutarate; 2-Hydroxy-3-oxopropanoate; D-Ribulose 1,5-bisphosphate; (R)-Methylmalonyl-CoA; Ethylene glycol; Mesaconate; 3-Ethylmalate; 3-Oxalomalate; 3-Propylmalate; Formyl phosphate; 2-Hydroxy-3-oxoadipate; 2-Hydroxy-3-oxosuccinate; trans-2,3-Epoxysuccinate; (R)-3-Hydroxybutanoyl-CoA; L-threo-3-Methylaspartate; L-Malyl-CoA; L-erythro-3-Methylmalyl-CoA; 2-Methylfumaryl-CoA; N-Formylderivatives; (2S)-Ethylmalonyl-CoA; (2S)-Methylsuccinyl-CoA; (2R)-Ethylmalonyl-CoA; D-Ribulose 1-phosphate

This pathway is Glyoxylate and dicarboxylate metabolism - Mammaliicoccus sciuri.
KEGG pathway sscu00630
Class: Metabolism > Carbohydrate metabolism

Modules complete in this genome
- Glycine cleavage system (M00621)

Related pathways
- Glycolysis / Gluconeogenesis; Citrate cycle (TCA cycle); Pentose phosphate pathway; Ascorbate and aldarate metabolism; Fatty acid degradation; Purine metabolism; Alanine, aspartate and glutamate metabolism; Glycine, serine and threonine metabolism; Pyruvate metabolism; Carbon fixation by Calvin cycle; Vitamin B6 metabolism; Nitrogen metabolism
